One subsystem of Pvulpinum (Penicillium-GEMs), a genome-scale metabolic model of Penicillium vulpinum: 3 reactions and 3 genes.
The model file names no subsystems; reactions are grouped by the subsystem or pathway that their identifiers have in BiGG, VMH, KEGG or MetaCyc, so a group may be only a fragment of its pathway.

1. no name ENZRXN-23983
   (S)-malate + NAD+ -> pyruvate + CO2 + NADH  (CCO-CYTOSOL)
   Genes: PENSP8T00000007150

2. no name ENZRXN-18931
   oxaloacetate + ATP -> ADP + CO2 + phosphoenolpyruvate  (CCO-CYTOSOL)
   Genes: PENSP8T00000002574

3. no name MALIC-NADP-ENZRXN
   (S)-malate + NADP+ -> pyruvate + CO2 + NADPH  (CCO-CYTOSOL)
   Genes: PENSP8T00000007150 or PENSP8T00000004042

Genes: PENSP8T00000007150, PENSP8T00000002574, PENSP8T00000004042

Subsystem: gluconeogenesis I